Clusters of the STRING functional association network
Organism: Glycine max
Each line gives the genes, then the name.

A0A0R0FJ89, LOC100809395, A0A0R0GWV0, A0A0R0HP35, LOC100806638, LOC100790090, LOC100809918, LOC110991261, LOC100786735, LOC112999960, C6TKG0_SOYBN, C6ZJZ3_SOYBN, SLTI248, I1JE12_SOYBN, I1JGR4_SOYBN, I1JPU1_SOYBN, I1JWB5_SOYBN, I1K813_SOYBN, I1KDI8_SOYBN, I1KJH0_SOYBN, I1KM25_SOYBN, I1KRK2_SOYBN, I1L158_SOYBN, I1L1K7_SOYBN, I1L949_SOYBN, I1LAR7_SOYBN, I1LZC6_SOYBN, I1LZZ7_SOYBN, I1M8P0_SOYBN, I1MEZ1_SOYBN, I1MJG2_SOYBN, I1MT11_SOYBN, I1MXM6_SOYBN, K7K2V9_SOYBN, K7K701_SOYBN, K7K8T9_SOYBN, K7KEA2_SOYBN, K7KSG6_SOYBN, K7L9E2_SOYBN, K7LAK0_SOYBN, K7LD23_SOYBN, Q00M91_SOYBN -> Mixed, incl. ISG15 antiviral mechanism, and Initiation factor 4G
A0A0R0EH31, A0A0R0FP69, A0A0R0FQS7, LOC100794312, LOC100812602, LOC100810450, LOC100814877, LOC102659538, LOC102664566, A0A0R0HLP9, A0A0R0IU28, LOC100775884, LOC100812233, A0A0R0JQ05, A0A0R0JZY8, A0A368UGI5, A0A368UH20, A0A368UIE2, C6SXB1_SOYBN, I1JB35_SOYBN, I1JCC8_SOYBN, I1JDE4_SOYBN, I1JP77_SOYBN, I1K5F3_SOYBN, I1KLP2_SOYBN, I1KNN4_SOYBN, I1LCT2_SOYBN, I1LME0_SOYBN, I1LW02_SOYBN, I1M497_SOYBN, I1M4Q6_SOYBN, I1M9X8_SOYBN, K7K4L2_SOYBN, K7KK02_SOYBN, K7KRW1_SOYBN, K7KRX4_SOYBN, K7L4K0_SOYBN, K7L6G5_SOYBN, K7LDE9_SOYBN, K7LFI6_SOYBN, K7LN82_SOYBN, GLYMA_U033800, K7LY35_SOYBN, K7M5V9_SOYBN, K7MAY6_SOYBN, K7MF27_SOYBN, K7MKF6_SOYBN, K7ML30_SOYBN, K7ML57_SOYBN, K7MN78_SOYBN, K7MNN3_SOYBN, K7MPC2_SOYBN, K7MPS6_SOYBN, K7MXX1_SOYBN -> Mostly uncharacterized, incl. Chitinase-like, and Fascin
A0A0R0FQS7, LOC100794312, LOC100812602, LOC100810450, LOC100814877, LOC102659538, LOC102664566, A0A0R0HLP9, LOC100812233, A0A0R0JQ05, A0A368UGI5, A0A368UH20, A0A368UIE2, C6SXB1_SOYBN, I1JDE4_SOYBN, I1K5F3_SOYBN, I1KLP2_SOYBN, I1LCT2_SOYBN, I1LW02_SOYBN, I1M4Q6_SOYBN, K7KK02_SOYBN, K7KRW1_SOYBN, K7KRX4_SOYBN, K7L4K0_SOYBN, K7LDE9_SOYBN, K7LFI6_SOYBN, GLYMA_U033800, K7LY35_SOYBN, K7M5V9_SOYBN, K7MF27_SOYBN, K7MKF6_SOYBN, K7ML57_SOYBN, K7MN78_SOYBN, K7MNN3_SOYBN, K7MPC2_SOYBN, K7MXX1_SOYBN -> Mostly uncharacterized, incl. Chitinase-like, and Fascin
A0A0R0FQS7, LOC100794312, LOC102659538, LOC102664566, LOC100812233, A0A0R0JQ05, A0A368UGI5, A0A368UH20, A0A368UIE2, C6SXB1_SOYBN, I1JDE4_SOYBN, I1K5F3_SOYBN, I1KLP2_SOYBN, I1LW02_SOYBN, I1M4Q6_SOYBN, K7KK02_SOYBN, K7KRX4_SOYBN, K7LDE9_SOYBN, GLYMA_U033800, K7M5V9_SOYBN, K7MF27_SOYBN, K7MKF6_SOYBN, K7ML57_SOYBN, K7MNN3_SOYBN -> Mixed, incl. Chitinase-like, and Fascin
A0A0R0FQS7, LOC102664566, LOC100812233, A0A0R0JQ05, A0A368UGI5, A0A368UIE2, I1LW02_SOYBN, I1M4Q6_SOYBN, K7KK02_SOYBN, K7LDE9_SOYBN, GLYMA_U033800, K7MKF6_SOYBN, K7MNN3_SOYBN -> Mixed, incl. Chitinase-like, and Tube development
A0A0R0FQS7, LOC100812233, A0A0R0JQ05, A0A368UIE2, K7KK02_SOYBN, K7LDE9_SOYBN, GLYMA_U033800, K7MKF6_SOYBN -> Mixed, incl. Tube development, and Chitinase-like
LOC102659538, C6SXB1_SOYBN, I1JDE4_SOYBN, I1KLP2_SOYBN, K7M5V9_SOYBN, K7MF27_SOYBN -> Mixed, incl. NEMP family, and Protein dehydration-induced 19, C-terminal
A0A0R0FJ89, LOC100809395, A0A0R0GWV0, A0A0R0HP35, LOC100806638, LOC100790090, LOC100809918, LOC110991261, LOC100786735, LOC112999960, C6TKG0_SOYBN, C6ZJZ3_SOYBN, SLTI248, I1JE12_SOYBN, I1JGR4_SOYBN, I1JPU1_SOYBN, I1JWB5_SOYBN, I1K813_SOYBN, I1KDI8_SOYBN, I1KJH0_SOYBN, I1KM25_SOYBN, I1KRK2_SOYBN, I1L158_SOYBN, I1L1K7_SOYBN, I1L949_SOYBN, I1LAR7_SOYBN, I1LZC6_SOYBN, I1M8P0_SOYBN, I1MEZ1_SOYBN, I1MT11_SOYBN, I1MXM6_SOYBN, K7K2V9_SOYBN, K7KEA2_SOYBN, K7KSG6_SOYBN, K7L9E2_SOYBN, K7LAK0_SOYBN, Q00M91_SOYBN -> Mixed, incl. Eukaryotic translation initiation factor 4F complex, and PABP, RNA recognition motif 2
LOC100812602, LOC100810450, LOC100814877, A0A0R0HLP9, K7KRW1_SOYBN, K7L4K0_SOYBN, K7LFI6_SOYBN, K7LY35_SOYBN, K7MN78_SOYBN, K7MPC2_SOYBN -> Mixed, incl. Extended PHD (ePHD) domain, and Regulation of long-day photoperiodism, flowering
LOC100812602, LOC100810450, A0A0R0HLP9, K7L4K0_SOYBN, K7LFI6_SOYBN -> Mixed, incl. Extended PHD (ePHD) domain, and Regulation of long-day photoperiodism, flowering
LOC100814877, K7KRW1_SOYBN, K7LY35_SOYBN, K7MN78_SOYBN, K7MPC2_SOYBN -> Mixed, incl. Extended PHD (ePHD) domain, and Regulation of long-day photoperiodism, flowering
A0A0R0EH31, A0A0R0FP69, A0A0R0IU28, LOC100775884, A0A0R0JZY8, I1JB35_SOYBN, I1JCC8_SOYBN, I1JP77_SOYBN, I1KNN4_SOYBN, I1LME0_SOYBN, I1M497_SOYBN, I1M9X8_SOYBN, K7K4L2_SOYBN, K7L6G5_SOYBN, K7LN82_SOYBN, K7MAY6_SOYBN, K7ML30_SOYBN, K7MPS6_SOYBN -> Mixed, incl. Regulation of cell activation, and TPR and ankyrin repeat-containing protein 1
A0A0R0FP69, LOC100775884, I1JCC8_SOYBN, I1KNN4_SOYBN, I1LME0_SOYBN, I1M9X8_SOYBN, K7L6G5_SOYBN, K7MAY6_SOYBN, K7ML30_SOYBN, K7MPS6_SOYBN -> Mixed, incl. Rap1-interacting factor 1 N terminal, and Pentatricopeptide repeat-containing protein PPR5-like
LOC100809395, A0A0R0GWV0, A0A0R0HP35, LOC100806638, LOC100790090, LOC100809918, LOC110991261, LOC100786735, LOC112999960, C6TKG0_SOYBN, C6ZJZ3_SOYBN, I1JE12_SOYBN, I1JGR4_SOYBN, I1JPU1_SOYBN, I1JWB5_SOYBN, I1K813_SOYBN, I1KDI8_SOYBN, I1KJH0_SOYBN, I1KRK2_SOYBN, I1L158_SOYBN, I1L1K7_SOYBN, I1L949_SOYBN, I1LAR7_SOYBN, I1LZC6_SOYBN, I1M8P0_SOYBN, I1MEZ1_SOYBN, I1MT11_SOYBN, I1MXM6_SOYBN, K7K2V9_SOYBN, K7KEA2_SOYBN, K7LAK0_SOYBN, Q00M91_SOYBN -> Eukaryotic translation initiation factor 4F complex, and PABP, RNA recognition motif 2
A0A0R0FP69, I1KNN4_SOYBN, I1LME0_SOYBN, I1M9X8_SOYBN, K7L6G5_SOYBN -> Mixed, incl. Pentatricopeptide repeat-containing protein PPR5-like, and Von Willebrand factor, type A
A0A0R0EH31, A0A0R0JZY8, I1JB35_SOYBN, I1JP77_SOYBN, K7K4L2_SOYBN, K7LN82_SOYBN -> Regulation of cell activation, and TPR and ankyrin repeat-containing protein 1
A0A0R0HGL8, A0A0R0HIR8, LOC100783638, A0A0R0HW35, LOC100814903, A0A0R0JZK7, LOC100816935, GLYMA_U037700, I1JV00_SOYBN, I1KCP9_SOYBN, I1KHR7_SOYBN, I1KUN4_SOYBN, I1KZA4_SOYBN, I1LCR7_SOYBN, I1LTF8_SOYBN, I1NHN5_SOYBN, I1NHV2_SOYBN, K7K4R6_SOYBN, K7KAH6_SOYBN, K7KI11_SOYBN, K7KU23_SOYBN, K7KUU8_SOYBN, K7LAW2_SOYBN, K7LZT8_SOYBN, K7M5S1_SOYBN, K7M8D2_SOYBN, K7MDQ7_SOYBN, K7MVL4_SOYBN, K7N4H1_SOYBN, K7N4H3_SOYBN -> Mostly uncharacterized, incl. T-complex protein 11, and Adaptor protein Cbl, N-terminal domain superfamily
LOC100783638, A0A0R0HW35, LOC100814903, A0A0R0JZK7, LOC100816935, I1NHV2_SOYBN, K7KAH6_SOYBN, K7KI11_SOYBN, K7LAW2_SOYBN, K7LZT8_SOYBN, K7M8D2_SOYBN, K7MVL4_SOYBN, K7N4H3_SOYBN -> Mixed, incl. Transcription repressor KANADI, and Adaptor protein Cbl, N-terminal domain superfamily
A0A0R0HW35, A0A0R0JZK7, K7LAW2_SOYBN, K7LZT8_SOYBN, K7MVL4_SOYBN, K7N4H3_SOYBN -> Mixed, incl. N-terminal C2 in EEIG1 and EHBP1 proteins, and Zinc finger, SWIM-type
LOC100809395, A0A0R0GWV0, A0A0R0HP35, LOC100806638, LOC100790090, LOC100809918, LOC110991261, LOC100786735, LOC112999960, C6TKG0_SOYBN, C6ZJZ3_SOYBN, I1JGR4_SOYBN, I1JWB5_SOYBN, I1KDI8_SOYBN, I1KJH0_SOYBN, I1KRK2_SOYBN, I1L158_SOYBN, I1L1K7_SOYBN, I1LAR7_SOYBN, I1M8P0_SOYBN, I1MEZ1_SOYBN, I1MT11_SOYBN, I1MXM6_SOYBN, K7K2V9_SOYBN, K7KEA2_SOYBN, K7LAK0_SOYBN, Q00M91_SOYBN -> Eukaryotic translation initiation factor 4F complex, and ISG15 antiviral mechanism
LOC100783638, LOC100816935, K7KAH6_SOYBN, K7KI11_SOYBN, K7M8D2_SOYBN -> Transcription repressor KANADI, and Adaptor protein Cbl, N-terminal domain superfamily
A0A0R0HGL8, GLYMA_U037700, I1JV00_SOYBN, I1KCP9_SOYBN, I1KHR7_SOYBN, I1LCR7_SOYBN, I1NHN5_SOYBN, K7KU23_SOYBN, K7KUU8_SOYBN, K7M5S1_SOYBN -> Mixed, incl. MCAfunc domain, and O-acyltransferase WSD1, C-terminal
LOC100809395, A0A0R0GWV0, A0A0R0HP35, LOC100806638, LOC100809918, LOC110991261, LOC112999960, C6TKG0_SOYBN, C6ZJZ3_SOYBN, I1JWB5_SOYBN, I1KDI8_SOYBN, I1KJH0_SOYBN, I1L1K7_SOYBN, I1LAR7_SOYBN, I1MEZ1_SOYBN, K7K2V9_SOYBN, K7KEA2_SOYBN, K7LAK0_SOYBN, Q00M91_SOYBN -> Eukaryotic translation initiation factor 4F complex, and ISG15 antiviral mechanism
I1JV00_SOYBN, I1KCP9_SOYBN, I1KHR7_SOYBN, K7KUU8_SOYBN, K7M5S1_SOYBN -> Mixed, incl. MCAfunc domain, and Transcription factor AIB/MYC-like
LOC100809395, LOC100809918, LOC110991261, C6TKG0_SOYBN, C6ZJZ3_SOYBN, I1KJH0_SOYBN, I1L1K7_SOYBN, I1LAR7_SOYBN, I1MEZ1_SOYBN, K7K2V9_SOYBN, K7KEA2_SOYBN, K7LAK0_SOYBN -> Eukaryotic translation initiation factor 4F complex, and ISG15 antiviral mechanism
LOC100784531, A0A0R0GKL1, I1KXW5_SOYBN, I1MCM9_SOYBN, K7KFS0_SOYBN, K7L4B5_SOYBN, K7LG34_SOYBN, K7LJY8_SOYBN, K7LNP0_SOYBN, K7M3V3_SOYBN, K7N4Y1_SOYBN, GmTDF-5 -> Mixed, incl. FCS-Like Zinc finger 10/11, and ELM2 domain
LOC100784531, I1KXW5_SOYBN, I1MCM9_SOYBN, K7M3V3_SOYBN, GmTDF-5 -> FCS-Like Zinc finger 10/11, and Transcription factor PIF3-like
LOC100809395, C6ZJZ3_SOYBN, I1KJH0_SOYBN, I1L1K7_SOYBN, I1MEZ1_SOYBN, K7LAK0_SOYBN -> Eukaryotic translation initiation factor 4F complex, and ISG15 antiviral mechanism
A0A0R0GKL1, K7LG34_SOYBN, K7LJY8_SOYBN, K7LNP0_SOYBN, K7N4Y1_SOYBN -> Mixed, incl. ELM2 domain, and Myosin II binding
A0A0R0EC29, A0A0R0F485, A0A0R0GNY9, A0A0R0H734, A0A0R0HHU1, A0A0R0KH49, NFR5a, NFR5b, C6SZV9_SOYBN, C6T374_SOYBN, I1JMW7_SOYBN, I1K5H4_SOYBN, I1KDN7_SOYBN, I1KKX7_SOYBN, I1KLW4_SOYBN, I1L5A7_SOYBN, I1LDI3_SOYBN, I1LPY6_SOYBN, I1LW54_SOYBN, I1NED2_SOYBN, K7K1C1_SOYBN, K7K857_SOYBN, K7KMU0_SOYBN, K7KNV6_SOYBN, K7KRE6_SOYBN, K7KUH0_SOYBN, K7KZ32_SOYBN, K7L546_SOYBN, K7L7T1_SOYBN, GMSYMRK-BETA, K7LF09_SOYBN, K7LRA3_SOYBN, K7LTV4_SOYBN, K7MMI8_SOYBN, K7N4F5_SOYBN -> Mostly uncharacterized, incl. Regulation of defense response to oomycetes, and LETM1/MDM38-like
A0A0R0EC29, A0A0R0GNY9, A0A0R0HHU1, C6T374_SOYBN, I1K5H4_SOYBN, I1KDN7_SOYBN, I1KKX7_SOYBN, I1KLW4_SOYBN, I1LDI3_SOYBN, I1NED2_SOYBN, K7K857_SOYBN, K7KMU0_SOYBN, K7KRE6_SOYBN, K7KZ32_SOYBN, K7L546_SOYBN, K7L7T1_SOYBN, GMSYMRK-BETA, K7LRA3_SOYBN, K7LTV4_SOYBN, K7MMI8_SOYBN -> Mostly uncharacterized, incl. LETM1/MDM38-like, and Protein SirB1, N-terminal
A0A0R0HHU1, I1K5H4_SOYBN, I1NED2_SOYBN, K7K857_SOYBN, K7KMU0_SOYBN, K7KRE6_SOYBN, K7KZ32_SOYBN, K7L546_SOYBN, K7L7T1_SOYBN, GMSYMRK-BETA, K7LTV4_SOYBN -> Mixed, incl. LETM1/MDM38-like, and Protein SirB1, N-terminal
I1K5H4_SOYBN, I1NED2_SOYBN, K7KRE6_SOYBN, K7KZ32_SOYBN, K7L7T1_SOYBN, GMSYMRK-BETA -> Mixed, incl. LETM1/MDM38-like, and ANTH domain
A0A0R0HHU1, K7K857_SOYBN, K7KMU0_SOYBN, K7L546_SOYBN, K7LTV4_SOYBN -> Mixed, incl. Protein SirB1, N-terminal, and Germin
A0A0R0EC29, A0A0R0GNY9, I1KKX7_SOYBN, I1LDI3_SOYBN, K7MMI8_SOYBN -> Heavy metal-associated isoprenylated plant protein 16/46, and Transmembrane receptor protein serine/threonine kinase activity
A0A0R0F485, A0A0R0H734, A0A0R0KH49, NFR5a, NFR5b, C6SZV9_SOYBN, I1JMW7_SOYBN, I1L5A7_SOYBN, I1LPY6_SOYBN, I1LW54_SOYBN, K7K1C1_SOYBN, K7KNV6_SOYBN, K7KUH0_SOYBN, K7LF09_SOYBN, K7N4F5_SOYBN -> Mixed, incl. Regulation of defense response to oomycetes, and Catalase superfamily
A0A0R0F485, A0A0R0H734, C6SZV9_SOYBN, I1L5A7_SOYBN, I1LW54_SOYBN, K7K1C1_SOYBN, K7KNV6_SOYBN, K7KUH0_SOYBN, K7LF09_SOYBN, K7N4F5_SOYBN -> Mixed, incl. Catalase superfamily, and Response to symbiotic fungus
A0A0R0F485, A0A0R0H734, K7K1C1_SOYBN, K7KUH0_SOYBN, K7LF09_SOYBN -> Mixed, incl. Catalase superfamily, and Response to symbiotic fungus
C6SZV9_SOYBN, I1L5A7_SOYBN, I1LW54_SOYBN, K7KNV6_SOYBN, K7N4F5_SOYBN -> Mixed, incl. BES1/BZR1 plant transcription factor, N-terminal, and High mobility group
A0A0R0KH49, NFR5a, NFR5b, I1JMW7_SOYBN, I1LPY6_SOYBN -> Regulation of defense response to oomycetes, and Zinc finger binding to DNA consensus sequence [AT]GATA[AG]
